Gluconeogenesis in Polyangium spumosum

Class: Carbohydrate biosynthesis. Proteins placed by automatic annotation (unreviewed entries).

Member: phosphoenolpyruvate carboxykinase (GTP) (EC 4.1.1.32). Genes: pckG (GF068_29595, A0A6N7PUY2)
  oxaloacetate + GTP = phosphoenolpyruvate + GDP + CO2 [RHEA:10388]
Member: pyruvate, water dikinase (EC 2.7.9.2). Genes: ppsA (GF068_09790, A0A6N7PJM9)
  pyruvate + ATP + H2O = phosphoenolpyruvate + AMP + phosphate + 2 H(+) [RHEA:11364]
Member: glucose-6-phosphate isomerase (EC 5.3.1.9). Genes: pgi (GF068_09985, A0A6N7PKC7)
  alpha-D-glucose 6-phosphate = beta-D-fructose 6-phosphate [RHEA:11816]
Member: triose-phosphate isomerase (EC 5.3.1.1). Genes: tpiA (GF068_11405, A0A6N7PQ92)
  D-glyceraldehyde 3-phosphate = dihydroxyacetone phosphate [RHEA:18585]
